Organism: Boletus reticuloceps. Proteins placed by automatic annotation (unreviewed entries).

Other members. Genes: JVT61DRAFT_7795 (A0A8I2YHX1), JVT61DRAFT_14165 (A0A8I3A397)

Pathway: S-adenosylmethioninamine biosynthesis (amine and polyamine biosynthesis) in Boletus reticuloceps.
